# Amino acid metabolism > biosynthesis > serine family > non-photorespiratory serine > phosphoserine phosphatase

Organism: Physcomitrium patens
Source: MapMan bin assignment (PLAZA 5.0)

Genes assigned to this bin (1):
- LOC112285293 (phosphoserine phosphatase, chloroplastic)

Identifier: 4.1.4.1.3
Parent bin: Amino acid metabolism > biosynthesis > serine family > non-photorespiratory serine
